Organism: Cellulosimicrobium cellulans F16. Proteins placed by automatic annotation (unreviewed entries).

Sub-pathway: isopentenyl diphosphate from 1-deoxy-D-xylulose 5-phosphate
Step 1 of 6: 1-deoxy-D-xylulose-5-phosphate reductoisomerase (EC 1.1.1.267). Genes: dxr (M768_17460, A0A0M0F3L8)
  2-C-methyl-D-erythritol 4-phosphate + NADP(+) = 1-deoxy-D-xylulose 5-phosphate + NADPH + H(+) [RHEA:13717]
Step 2 of 6: 2-C-methyl-D-erythritol 4-phosphate cytidylyltransferase (EC 2.7.7.60). Genes: ispD (M768_09235, A0A0M0F9J4)
  2-C-methyl-D-erythritol 4-phosphate + CTP + H(+) = 4-CDP-2-C-methyl-D-erythritol + diphosphate [RHEA:13429]
Step 3 of 6: 4-(cytidine 5'-diphospho)-2-C-methyl-D-erythritol kinase (EC 2.7.1.148). Genes: ispE (M768_08550, A0A0M0F965)
  4-CDP-2-C-methyl-D-erythritol + ATP = 4-CDP-2-C-methyl-D-erythritol 2-phosphate + ADP + H(+) [RHEA:18437]
Step 4 of 6: 2-C-methyl-D-erythritol 2,4-cyclodiphosphate synthase (EC 4.6.1.12). Genes: ispF (M768_09230, A0A0M0F9K7)
  4-CDP-2-C-methyl-D-erythritol 2-phosphate = 2-C-methyl-D-erythritol 2,4-cyclic diphosphate + CMP [RHEA:23864]
Step 5 of 6: (E)-4-hydroxy-3-methylbut-2-enyl-diphosphate synthase (flavodoxin) (EC 1.17.7.3). Genes: ispG (M768_17470, A0A0M0F2P4)
  (2E)-4-hydroxy-3-methylbut-2-enyl diphosphate + oxidized [flavodoxin] + H2O + 2 H(+) = 2-C-methyl-D-erythritol 2,4-cyclic diphosphate + reduced [flavodoxin] [RHEA:43604]
Step 6 of 6: 4-hydroxy-3-methylbut-2-enyl diphosphate reductase (EC 1.17.7.4). Genes: ispH (M768_14505, A0A0M0F5P8)
  isopentenyl diphosphate + 2 oxidized [2Fe-2S]-[ferredoxin] + H2O = (2E)-4-hydroxy-3-methylbut-2-enyl diphosphate + 2 reduced [2Fe-2S]-[ferredoxin] + 2 H(+) [RHEA:24488]
  dimethylallyl diphosphate + 2 oxidized [2Fe-2S]-[ferredoxin] + H2O = (2E)-4-hydroxy-3-methylbut-2-enyl diphosphate + 2 reduced [2Fe-2S]-[ferredoxin] + 2 H(+) [RHEA:24825]

Pathway: isopentenyl diphosphate biosynthesis via DXP pathway (isoprenoid biosynthesis) in Cellulosimicrobium cellulans F16.
